# Glycolysis / Gluconeogenesis - Sinorhizobium prairiense
KEGG pathway spre00010
Organism: Sinorhizobium prairiense (Prokaryotes > Bacteria > Alphaproteobacteria > Sinorhizobium)
Projected from a reference pathway through KEGG orthologs, so not all of it need apply to this organism.
Only part of this genome's gene assignments is listed here.
Class: Metabolism > Carbohydrate metabolism

[Reactions]
- alpha-D-Glucose 6-phosphate <=> D-Fructose 6-phosphate (R13199, EC 5.3.1.9). Catalysed by glucose-6-phosphate isomerase: pgi (N0Q91_01505).
- Glycerone phosphate <=> D-Glyceraldehyde 3-phosphate. D-Glyceraldehyde 3-phosphate <=> Glycerone phosphate (R01015, EC 5.3.1.1). Catalysed by triosephosphate isomerase (TIM): tpiA (N0Q91_10570).
- D-Glyceraldehyde 3-phosphate <=> 3-Phospho-D-glyceroyl phosphate. D-Glyceraldehyde 3-phosphate + Orthophosphate + NAD+ <=> 3-Phospho-D-glyceroyl phosphate + NADH + H+ (R01061, EC 1.2.1.12). Catalysed by glyceraldehyde 3-phosphate dehydrogenase (phosphorylating): gap (N0Q91_03830).
- Phosphoenolpyruvate => Pyruvate. ATP + Pyruvate <=> ADP + Phosphoenolpyruvate (R00200, EC 2.7.1.40). Catalysed by pyruvate kinase: pyk (N0Q91_03705).
- Pyruvate + Thiamin diphosphate => 2-(alpha-Hydroxyethyl)thiamine diphosphate. Pyruvate + Thiamin diphosphate <=> 2-(alpha-Hydroxyethyl)thiamine diphosphate + CO2 (R00014, EC 1.2.4.1). Catalysed by pyruvate dehydrogenase E1 component subunit alpha: pdhA (N0Q91_10535).
- 2-(alpha-Hydroxyethyl)thiamine diphosphate + Enzyme N6-(lipoyl)lysine <=> [Dihydrolipoyllysine-residue acetyltransferase] S-acetyldihydrolipoyllysine + Thiamin diphosphate (R03270, EC 1.2.4.1). Catalysed by pyruvate dehydrogenase E1 component subunit alpha: pdhA.
- [Dihydrolipoyllysine-residue acetyltransferase] S-acetyldihydrolipoyllysine <=> Acetyl-CoA + Enzyme N6-(dihydrolipoyl)lysine. Acetyl-CoA + Enzyme N6-(dihydrolipoyl)lysine <=> CoA + [Dihydrolipoyllysine-residue acetyltransferase] S-acetyldihydrolipoyllysine (R02569, EC 2.3.1.12). Catalysed by pyruvate dehydrogenase E2 component (dihydrolipoyllysine-residue acetyltransferase): N0Q91_10525.
- Enzyme N6-(dihydrolipoyl)lysine <=> Enzyme N6-(lipoyl)lysine. Enzyme N6-(dihydrolipoyl)lysine + NAD+ <=> Enzyme N6-(lipoyl)lysine + NADH + H+ (R07618, EC 1.8.1.4). Catalysed by dihydrolipoyl dehydrogenase: lpdA (N0Q91_02925), lpdA (N0Q91_10510), lpdA (N0Q91_19215).
- alpha-D-Glucose 6-phosphate <=> beta-D-Glucose 6-phosphate (R02739, EC 5.3.1.9). Catalysed by glucose-6-phosphate isomerase: pgi.
- alpha-D-Glucose 6-phosphate <=> beta-D-Fructose 6-phosphate (R02740, EC 5.3.1.9). Catalysed by glucose-6-phosphate isomerase: pgi.
- Pyruvate <=> Phosphoenolpyruvate. ATP + Pyruvate + Orthophosphate <=> AMP + Phosphoenolpyruvate + Diphosphate (R00206, EC 2.7.9.1). Catalysed by pyruvate, orthophosphate dikinase: ppdK (N0Q91_13245).
- Acetaldehyde <=> Acetate. Acetaldehyde + NADP+ + H2O <=> Acetate + NADPH + H+ (R00711, EC 1.2.1.-). Catalysed by aldehyde dehydrogenase: N0Q91_05655.

[Modules complete in this genome]
- Gluconeogenesis, oxaloacetate => fructose-6P (M00003)
